DTDP-L-rhamnose biosynthesis in Cohaesibacter celericrescens

Class: Carbohydrate biosynthesis. Proteins placed by automatic annotation (unreviewed entries).

Member: dTDP-4-dehydrorhamnose 3,5-epimerase (EC 5.1.3.13). Genes: rfbC (C0081_07805, A0A2N5XTE5)
  dTDP-4-dehydro-6-deoxy-alpha-D-glucose = dTDP-4-dehydro-beta-L-rhamnose [RHEA:16969]
Member: dTDP-4-dehydrorhamnose reductase (EC 1.1.1.133). Genes: rfbD (C0081_07795, A0A2N5XTD5)
  dTDP-beta-L-rhamnose + NADP(+) = dTDP-4-dehydro-beta-L-rhamnose + NADPH + H(+) [RHEA:21796]
